Organism: Canis familiaris

Inferred computationally, by protein orthology, from the curated human pathway; names of forms and residue numbers follow that pathway's proteins.

Steps, following the curated links (steps without a link are placed after those that make their inputs):

Step 1: NSDHL decarboxylates 4a-carboxy-5a-cholest-8-ene-3b-ol to 5a-cholest-8-en-3-one
4a-carboxy-5a-cholest-8-en-3b-ol [endoplasmic reticulum membrane] + NADP+ [cytosol] -> 5a-cholest-8-en-3-one [endoplasmic reticulum membrane] + CO2 [cytosol] + NADPH [cytosol]
Enzyme or catalyst: NSDHL [endoplasmic reticulum membrane], 3-beta-hydroxysteroid dehydrogenase [NAD(P)+]/C4-decarboxylase activity (EC 1.1.1.170)
Where:
  4a-carboxy-5a-cholest-8-en-3b-ol = 3beta-hydroxy-5alpha-cholest-8-ene-4alpha-carboxylate
  5a-cholest-8-en-3-one = 5alpha-cholest-8-en-3-one
References, PMID: 10369263
Next: step 2

Step 2: HSD17B7 reduces 5a-cholest-8-en-3-one to ZYMSTNL
5a-cholest-8-en-3-one [endoplasmic reticulum membrane] + H+ [cytosol] + NADPH [cytosol] -> NADP+ [cytosol] + ZYMSTNL [endoplasmic reticulum membrane]
Enzyme or catalyst: HSD17B7 [endoplasmic reticulum membrane], 3-beta-hydroxysteroid 3-dehydrogenase (NADP+) activity (EC 1.1.1.270)
Where:
  ZYMSTNL = 5alpha-cholest-8-en-3beta-ol
References, PMID: 12829805
Leads on, in another pathway, to: EBP isomerizes ZYMSTNL to LTHSOL

Step 3: NSDHL decarboxylates 4a-carboxy-4b-methyl-5a-cholest-8-en-3b-ol to 4a-methyl-5a-cholest-8-en-3b-ol
4a-carboxy-4b-me-5a-cholest-8-en-3b-ol [endoplasmic reticulum membrane] + NADP+ [cytosol] -> 4a-me-5a-cholest-8-en-3-one [endoplasmic reticulum membrane] + CO2 [cytosol] + NADPH [cytosol]
Enzyme or catalyst: NSDHL [endoplasmic reticulum membrane], 3-beta-hydroxysteroid dehydrogenase [NAD(P)+]/C4-decarboxylase activity (EC 1.1.1.170)
Where:
  4a-carboxy-4b-me-5a-cholest-8-en-3b-ol = 3beta-hydroxy-4beta-methyl-5alpha-cholest-8-ene-4alpha-carboxylate
  4a-me-5a-cholest-8-en-3-one = 4alpha-methyl-5alpha-cholest-8-en-3-one
References, PMID: 10369263
Next: step 4

Step 4: HSD17B7 reduces 4a-methyl-5a-cholest-8-en-3-one to 4a-methyl-5a-cholest-8-en-3b-ol
H+ [cytosol] + 4a-me-5a-cholest-8-en-3-one [endoplasmic reticulum membrane] + NADPH [cytosol] -> 4a-me-5a-cholest-8-en-3b-ol [endoplasmic reticulum membrane] + NADP+ [cytosol]
Enzyme or catalyst: HSD17B7 [endoplasmic reticulum membrane], 3-beta-hydroxysteroid 3-dehydrogenase (NADP+) activity (EC 1.1.1.270)
Where:
  4a-me-5a-cholest-8-en-3b-ol = 4alpha-methyl-5alpha-cholest-8-en-3beta-ol
References, PMID: 12829805

Step 5: TM7SF2 reduces 4,4-diMeCholesta-8,14-dien-3-ol to 4,4-diMe5-cholest-8-en-3-ol
4,4-diMe-5-cholest-8-en-3-ol [endoplasmic reticulum membrane] + H+ [cytosol] + NADPH [cytosol] -> 4,4-diMe-5-cholest-8-en-3-ol [endoplasmic reticulum membrane] + NADP+ [cytosol]
Enzyme or catalyst: TM7SF2 [endoplasmic reticulum membrane], Delta14-sterol reductase activity (EC 1.3.1.70)
Where:
  4,4-diMe-5-cholest-8-en-3-ol = 4,4-dimethyl-8,14-cholestadien-3beta-ol
References, PMID: 16784888

Step 6: DHCR24 reduces LAN to 24,25-dhLAN
LAN [endoplasmic reticulum membrane] + H+ [cytosol] + NADPH [cytosol] -> 24,25-dhLAN [endoplasmic reticulum membrane] + NADP+ [cytosol]
Enzyme or catalyst: DHCR24 [endoplasmic reticulum membrane], Delta24-sterol reductase activity (EC 1.3.1.72)
Positive regulators: SREBP1,2 [endoplasmic reticulum membrane]
Where:
  LAN = lanosterol
  24,25-dhLAN = 24,25-dihydrolanosterol
  SREBP1,2 = any of SREBF1(1-1147), SREBF2(1-1141)
References, PMID: 23050906, 24095826, 14404284
Follows, from another pathway: (S)-2,3-epoxysqualene => lanosterol

Genes (6): DHCR24, HSD17B7, NSDHL, SREBF1, SREBF2, TM7SF2

Pathway: Zymostenol biosynthesis via lathosterol (Kandutsch-Russell pathway)
Reactome R-CFA-6807062; GO: cholesterol biosynthetic process (GO:0006695)

Parent pathway: Cholesterol biosynthesis

References, PMID: 26114596, 14404284